One subsystem of EMBL GEMs Bacillus bogoriensis ATCC BAA 922, a genome-scale metabolic model of Bacillus bogoriensis ATCC BAA 922: 96 reactions and 14 genes.
The model file names no subsystems; reactions are grouped by the subsystem or pathway that their identifiers have in BiGG, VMH, KEGG or MetaCyc, so a group may be only a fragment of its pathway.

- Dodecanoyl-ACP (n-C12:0ACP) + H+ + Phosphate => Acyl carrier protein + Dodecanoly-phosphate (n-C12:0) in the cytosol. Acyl-(acyl carrier protein):phosphate acyltransferase (C12:0), encoded by WP_026674319.1.
- Dodecanoly-phosphate (n-C12:0) + Glycerol 3-phosphate => 1-dodecanoyl-sn-glycerol 3-phosphate + H+ + Phosphate in the cytosol. Acyl-phosphate:glycerol-3-phosphate acyltransferase (C12:0), encoded by WP_026673028.1.
- 1-dodecanoyl-sn-glycerol 3-phosphate + Dodecanoyl-ACP (n-C12:0ACP) => Acyl carrier protein + 1,2-didodecanoyl-sn-glycerol 3-phosphate in the cytosol. 1-tetradecanoyl-sn-glycerol 3-phosphate O-acyltransferase (n-C12:0) (EC 2.3.1.51), no gene assigned.
- CTP + H+ + 1,2-didodecanoyl-sn-glycerol 3-phosphate => CDP-1,2-didodecanoylglycerol + Diphosphate in the cytosol. CDP-diacylglycerol synthetase (n-C12:0) (EC 2.7.7.41), encoded by WP_026671608.1.
- CDP-1,2-didodecanoylglycerol + Glycerol 3-phosphate => CMP + H+ + Phosphatidylglycerophosphate (didodecanoyl, n-C12:0) in the cytosol. Phosphatidylglycerol synthase (n-C12:0) (EC 2.7.8.5), no gene assigned.
- CDP-1,2-didodecanoylglycerol + L-Serine => CMP + H+ + Phosphatidylserine (didodecanoyl, n-C12:0) in the cytosol. Phosphatidylserine syntase (n-C12:0) (EC 2.7.8.8), encoded by WP_026674106.1.
- H+ + Phosphatidylserine (didodecanoyl, n-C12:0) => CO2 + Phosphatidylethanolamine (didodecanoyl, n-C12:0) in the cytosol. Phosphatidylserine decarboxylase (n-C12:0) (EC 4.1.1.65), no gene assigned.
- H+ + Myristoyl-ACP (n-C14:0ACP) + Phosphate => Acyl carrier protein + Tetradecanoyl-phosphate (n-C14:0) in the cytosol. Acyl-(acyl carrier protein):phosphate acyltransferase (C14:0), encoded by WP_026674319.1.
- Glycerol 3-phosphate + Tetradecanoyl-phosphate (n-C14:0) => 1-tetradecanoyl-sn-glycerol 3-phosphate + H+ + Phosphate in the cytosol. Acyl-phosphate:glycerol-3-phosphate acyltransferase (C14:0), encoded by WP_026673028.1.
- 1-tetradecanoyl-sn-glycerol 3-phosphate + Myristoyl-ACP (n-C14:0ACP) => Acyl carrier protein + 1,2-ditetradecanoyl-sn-glycerol 3-phosphate in the cytosol. 1-tetradecanoyl-sn-glycerol 3-phosphate O-acyltransferase (n-C14:0) (EC 2.3.1.51), no gene assigned.
- CTP + H+ + 1,2-ditetradecanoyl-sn-glycerol 3-phosphate => CDP-1,2-ditetradecanoylglycerol + Diphosphate in the cytosol. CDP-diacylglycerol synthetase (n-C14:0) (EC 2.7.7.41), encoded by WP_026671608.1.
- CDP-1,2-ditetradecanoylglycerol + L-Serine => CMP + H+ + Phosphatidylserine (ditetradecanoyl, n-C14:0) in the cytosol. Phosphatidylserine syntase (n-C14:0), encoded by WP_026674106.1.
- H+ + Phosphatidylserine (ditetradecanoyl, n-C14:0) => CO2 + Phosphatidylethanolamine (ditetradecanoyl, n-C14:0) in the cytosol. Phosphatidylserine decarboxylase (n-C14:0), no gene assigned.
- H+ + Phosphate + Cis-tetradec-7-enoyl-[acyl-carrier protein] (n-C14:1) => Acyl carrier protein + Tetradecanoyl-phosphate (n-C14:1) in the cytosol. Acyl-(acyl carrier protein):phosphate acyltransferase (C14:1), encoded by WP_026674319.1.
- H2O + Tetradecanoyl-phosphate (n-C14:1) => 2 H+ + Phosphate + Tetradecenoate (n-C14:1) in the cytosol. Acylphosphatase (C14:1), no gene assigned.
- 2-Acyl-sn-glycero-3-phosphoethanolamine (n-C14:1) + ATP + Tetradecenoate (n-C14:1) => AMP + Phosphatidylethanolamine (ditetradec-7-enoyl, n-C14:1) + Diphosphate in the cytosol. 2-acyl-glycerophospho-ethanolamine acyltransferase (n-C14:1), encoded by WP_026671811.1 or WP_026672179.1.
- 2-Acyl-sn-glycero-3-phosphoglycerol (n-C14:1) + ATP + Tetradecenoate (n-C14:1) => AMP + Phosphatidylglycerol (ditetradec-7-enoyl, n-C14:1) + Diphosphate in the cytosol. 2-acyl-glycerophospho-glycerol acyltransferase (n-C14:1), encoded by WP_026671811.1 or WP_026672179.1.
- H+ + Palmitoyl-ACP (n-C16:0ACP) + Phosphate => Acyl carrier protein + Hexadecanoyl-phosphate (n-C16:0) in the cytosol. Acyl-(acyl carrier protein):phosphate acyltransferase (C16:0), encoded by WP_026674319.1.
- Glycerol 3-phosphate + Hexadecanoyl-phosphate (n-C16:0) => 1-hexadecanoyl-sn-glycerol 3-phosphate + H+ + Phosphate in the cytosol. Acyl-phosphate:glycerol-3-phosphate acyltransferase (C16:0), encoded by WP_026673028.1.
- 1-hexadecanoyl-sn-glycerol 3-phosphate + Palmitoyl-ACP (n-C16:0ACP) => Acyl carrier protein + 1,2-dihexadecanoyl-sn-glycerol 3-phosphate in the cytosol. 1-hexadecanoyl-sn-glycerol 3-phosphate O-acyltransferase (n-C16:0) (EC 2.3.1.51), encoded by WP_026673023.1.
- CTP + H+ + 1,2-dihexadecanoyl-sn-glycerol 3-phosphate => CDP-1,2-dihexadecanoylglycerol + Diphosphate in the cytosol. CDP-diacylglycerol synthetase (n-C16:0) (EC 2.7.7.41), encoded by WP_026671608.1.
- CDP-1,2-dihexadecanoylglycerol + L-Serine => CMP + H+ + Phosphatidylserine (dihexadecanoyl, n-C16:0) in the cytosol. Phosphatidylserine syntase (n-C16:0) (EC 2.7.8.8), encoded by WP_026674106.1.
- H+ + Phosphatidylserine (dihexadecanoyl, n-C16:0) => CO2 + Phosphatidylethanolamine (dihexadecanoyl, n-C16:0) in the cytosol. Phosphatidylserine decarboxylase (n-C16:0) (EC 4.1.1.65), no gene assigned.
- H+ + Cis-hexadec-9-enoyl-[acyl-carrier protein] (n-C16:1) + Phosphate => Acyl carrier protein + Hexadecanoyl-phosphate (n-C16:1) in the cytosol. Acyl-(acyl carrier protein):phosphate acyltransferase (C16:1), encoded by WP_026674319.1.
- Glycerol 3-phosphate + Hexadecanoyl-phosphate (n-C16:1) => 1-hexadec-9-enoyl-sn-glycerol 3-phosphate + H+ + Phosphate in the cytosol. Acyl-phosphate:glycerol-3-phosphate acyltransferase (C16:1), encoded by WP_026673028.1.
- 1-hexadec-9-enoyl-sn-glycerol 3-phosphate + Cis-hexadec-9-enoyl-[acyl-carrier protein] (n-C16:1) => Acyl carrier protein + 1,2-dihexadec-9-enoyl-sn-glycerol 3-phosphate in the cytosol. 1-hexadec-7-enoyl-sn-glycerol 3-phosphate O-acyltransferase (n-C16:1) (EC 2.3.1.51), encoded by WP_026673023.1.
- CTP + H+ + 1,2-dihexadec-9-enoyl-sn-glycerol 3-phosphate => CDP-1,2-dihexadec-9-enoylglycerol + Diphosphate in the cytosol. CDP-diacylglycerol synthetase (n-C16:1) (EC 2.7.7.41), encoded by WP_026671608.1.
- CDP-1,2-dihexadec-9-enoylglycerol + L-Serine => CMP + H+ + Phosphatidylserine (dihexadec-9-enoyl, n-C16:1) in the cytosol. Phosphatidylserine syntase (n-C16:1) (EC 2.7.8.8), encoded by WP_026674106.1.
- H+ + Phosphatidylserine (dihexadec-9-enoyl, n-C16:1) => CO2 + Phosphatidylethanolamine (dihexadec-9enoyl, n-C16:1) in the cytosol. Phosphatidylserine decarboxylase (n-C16:1) (EC 4.1.1.65), no gene assigned.
- H+ + Octadecanoyl-ACP (n-C18:0ACP) + Phosphate => Acyl carrier protein + Octadecanoyl-phosphate (n-C18:0) in the cytosol. Acyl-(acyl carrier protein):phosphate acyltransferase (C18:0), encoded by WP_026674319.1.
- Glycerol 3-phosphate + Octadecanoyl-phosphate (n-C18:0) => 1-octadecanoyl-sn-glycerol 3-phosphate + H+ + Phosphate in the cytosol. Acyl-phosphate:glycerol-3-phosphate acyltransferase (C18:0), encoded by WP_026673028.1.
- 1-octadecanoyl-sn-glycerol 3-phosphate + Octadecanoyl-ACP (n-C18:0ACP) => Acyl carrier protein + 1,2-dioctadecanoyl-sn-glycerol 3-phosphate in the cytosol. 1-octadecanoyl-sn-glycerol 3-phosphate O-acyltransferase (n-C18:0) (EC 2.3.1.51), encoded by WP_026673023.1.
- CTP + H+ + 1,2-dioctadecanoyl-sn-glycerol 3-phosphate => CDP-1,2-dioctadecanoylglycerol + Diphosphate in the cytosol. CDP-diacylglycerol synthetase (n-C18:0) (EC 2.7.7.41), encoded by WP_026671608.1.
- CDP-1,2-dioctadecanoylglycerol + L-Serine => CMP + H+ + Phosphatidylserine (dioctadecanoyl, n-C18:0) in the cytosol. Phosphatidylserine syntase (n-C18:0) (EC 2.7.8.8), encoded by WP_026674106.1.
- H+ + Phosphatidylserine (dioctadecanoyl, n-C18:0) => CO2 + Phosphatidylethanolamine (dioctadecanoyl, n-C18:0) in the cytosol. Phosphatidylserine decarboxylase (n-C18:0) (EC 4.1.1.65), no gene assigned.
- H+ + Cis-octadec-11-enoyl-[acyl-carrier protein] (n-C18:1) + Phosphate => Acyl carrier protein + Octadecanoyl-phosphate (n-C18:1) in the cytosol. Acyl-(acyl carrier protein):phosphate acyltransferase (C18:1), encoded by WP_026674319.1.
- Glycerol 3-phosphate + Octadecanoyl-phosphate (n-C18:1) => 1-octadec-11-enoyl-sn-glycerol 3-phosphate + H+ + Phosphate in the cytosol. Acyl-phosphate:glycerol-3-phosphate acyltransferase (C18:1), encoded by WP_026673028.1.
- 1-octadec-11-enoyl-sn-glycerol 3-phosphate + Cis-octadec-11-enoyl-[acyl-carrier protein] (n-C18:1) => Acyl carrier protein + 1,2-dioctadec-11-enoyl-sn-glycerol 3-phosphate in the cytosol. 1-octadec-7-enoyl-sn-glycerol 3-phosphate O-acyltransferase (n-C18:1) (EC 2.3.1.51), encoded by WP_026673023.1.
- CTP + H+ + 1,2-dioctadec-11-enoyl-sn-glycerol 3-phosphate => CDP-1,2-dioctadec-11-enoylglycerol + Diphosphate in the cytosol. CDP-diacylglycerol synthetase (n-C18:1) (EC 2.7.7.41), encoded by WP_026671608.1.
- CDP-1,2-dioctadec-11-enoylglycerol + L-Serine => CMP + H+ + Phosphatidylserine (dioctadec-11-enoyl, n-C18:1) in the cytosol. Phosphatidylserine syntase (n-C18:1) (EC 2.7.8.8), encoded by WP_026674106.1.
- H+ + Phosphatidylserine (dioctadec-11-enoyl, n-C18:1) => CO2 + Phosphatidylethanolamine (dioctadec-11-enoyl, n-C18:1) in the cytosol. Phosphatidylserine decarboxylase (n-C18:1) (EC 4.1.1.65), no gene assigned.
- 1,2-Diacyl-sn-glycerol (didodecanoyl, n-C12:0) + ATP => ADP + H+ + 1,2-didodecanoyl-sn-glycerol 3-phosphate in the cytosol. Diacylglycerol kinase (n-C12:0), encoded by WP_035178757.1.
- 1,2-Diacyl-sn-glycerol (ditetradecanoyl, n-C14:0) + ATP => ADP + H+ + 1,2-ditetradecanoyl-sn-glycerol 3-phosphate in the cytosol. Diacylglycerol kinase (n-C14:0), encoded by WP_035178757.1.
- 1,2-Diacyl-sn-glycerol (ditetradec-7-enoyl, n-C14:1) + ATP => ADP + H+ + 1,2-ditetradec-7-enoyl-sn-glycerol 3-phosphate in the cytosol. Diacylglycerol kinase (n-C14:1), encoded by WP_035178757.1.
- 1,2-Diacyl-sn-glycerol (dihexadecanoyl, n-C16:0) + ATP => ADP + H+ + 1,2-dihexadecanoyl-sn-glycerol 3-phosphate in the cytosol. Diacylglycerol kinase (n-C16:0) (EC 2.7.1.107), encoded by WP_035178757.1.
- 1,2-Diacyl-sn-glycerol (dihexadec-9-enoyl, n-C16:1) + ATP => ADP + H+ + 1,2-dihexadec-9-enoyl-sn-glycerol 3-phosphate in the cytosol. Diacylglycerol kinase (n-C16:1), encoded by WP_035178757.1.
- 1,2-Diacyl-sn-glycerol (dioctadecanoyl, n-C18:0) + ATP => ADP + H+ + 1,2-dioctadecanoyl-sn-glycerol 3-phosphate in the cytosol. Diacylglycerol kinase (n-C18:0), encoded by WP_035178757.1.
- 1,2-Diacyl-sn-glycerol (dioctadec-11-enoyl, n-C18:1) + ATP => ADP + H+ + 1,2-dioctadec-11-enoyl-sn-glycerol 3-phosphate in the cytosol. Diacylglycerol kinase (n-C18:1), encoded by WP_035178757.1.
- Sn-Glycero-3-phosphocholine + H2O => Choline + Glycerol 3-phosphate + H+ in the cytosol. Glycerophosphodiester phosphodiesterase (Glycerophosphocholine) (EC 3.1.4.46), encoded by WP_026672669.1 or WP_026675067.1 or WP_084309017.1.
- Dodecanoyl-ACP (n-C12:0ACP) + Glycerol 3-phosphate => 1-dodecanoyl-sn-glycerol 3-phosphate + Acyl carrier protein in the cytosol. Glycerol-3-phosphate acyltransferase (C12:0) (EC 2.3.1.15), encoded by WP_026674319.1.
- Glycerol 3-phosphate + Myristoyl-ACP (n-C14:0ACP) => 1-tetradecanoyl-sn-glycerol 3-phosphate + Acyl carrier protein in the cytosol. Glycerol-3-phosphate acyltransferase (C14:0) (EC 2.3.1.15), encoded by WP_026674319.1.
- Glycerol 3-phosphate + Palmitoyl-ACP (n-C16:0ACP) => 1-hexadecanoyl-sn-glycerol 3-phosphate + Acyl carrier protein in the cytosol. Glycerol-3-phosphate acyltransferase (C16:0) (EC 2.3.1.15), encoded by WP_026673028.1 or WP_026674319.1.
- Glycerol 3-phosphate + Cis-hexadec-9-enoyl-[acyl-carrier protein] (n-C16:1) => 1-hexadec-9-enoyl-sn-glycerol 3-phosphate + Acyl carrier protein in the cytosol. Glycerol-3-phosphate acyltransferase (C16:1) (EC 2.3.1.15), encoded by WP_026673028.1 or WP_026674319.1.
- Glycerol 3-phosphate + Octadecanoyl-ACP (n-C18:0ACP) => 1-octadecanoyl-sn-glycerol 3-phosphate + Acyl carrier protein in the cytosol. Glycerol-3-phosphate acyltransferase (C18:0) (EC 2.3.1.15), encoded by WP_026673028.1 or WP_026674319.1.
- Glycerol 3-phosphate + Cis-octadec-11-enoyl-[acyl-carrier protein] (n-C18:1) => 1-octadec-11-enoyl-sn-glycerol 3-phosphate + Acyl carrier protein in the cytosol. Glycerol-3-phosphate acyltransferase (C18:1) (EC 2.3.1.15), encoded by WP_026673028.1 or WP_026674319.1.
- Glycerol 3-phosphate + NAD+ <=> Dihydroxyacetone phosphate + H+ + NADH in the cytosol. Glycerol-3-phosphate dehydrogenase (NAD) (EC 1.1.1.94), encoded by WP_026673029.1.
- Glycerol 3-phosphate + Menaquinone 7 => Dihydroxyacetone phosphate + Menaquinol 7 in the cytosol. Glycerol 3 phosphate dehydrogenase  menaquinone 7, encoded by WP_026671981.1.
- 2-Acyl-sn-glycero-3-phosphoethanolamine (n-C12:0) + H2O => Dodecanoate (n-C12:0) + Sn-Glycero-3-phosphoethanolamine + H+ in the cytosol. Lysophospholipase L2 (2-acylglycerophosphoethanolamine, n-C12:0), no gene assigned.
- 2-Acyl-sn-glycero-3-phosphoglycerol (n-C12:0) + ATP + Dodecanoate (n-C12:0) => AMP + Phosphatidylglycerol (didodecanoyl, n-C12:0) + Diphosphate in the cytosol. 2-acyl-glycerophospho-glycerol acyltransferase (n-C12:0), encoded by WP_026671811.1 or WP_026672179.1.
- Sn-Glycero-3-phosphoethanolamine + H2O => Ethanolamine + Glycerol 3-phosphate + H+ in the cytosol. Glycerophosphodiester phosphodiesterase (Glycerophosphoethanolamine) (EC 3.1.4.46), encoded by WP_026672669.1 or WP_026675067.1.
- 2-Acyl-sn-glycero-3-phosphoethanolamine (n-C14:0) + H2O => Sn-Glycero-3-phosphoethanolamine + H+ + Tetradecanoate (n-C14:0) in the cytosol. Lysophospholipase L2 (2-acylglycerophosphoethanolamine, n-C14:0), no gene assigned.
- 2-Acyl-sn-glycero-3-phosphoglycerol (n-C14:0) + ATP + Tetradecanoate (n-C14:0) => AMP + Phosphatidylglycerol (ditetradecanoyl, n-C14:0) + Diphosphate in the cytosol. 2-acyl-glycerophospho-glycerol acyltransferase (n-C14:0), encoded by WP_026671811.1 or WP_026672179.1.
- 2-Acyl-sn-glycero-3-phosphoethanolamine (n-C16:0) + H2O => Sn-Glycero-3-phosphoethanolamine + H+ + Hexadecanoate (n-C16:0) in the cytosol. Lysophospholipase L2 (2-acylglycerophosphoethanolamine, n-C16:0) (EC 3.1.1.5), encoded by WP_026672655.1.
- 2-Acyl-sn-glycero-3-phosphoethanolamine (n-C16:0) + ATP + Hexadecanoate (n-C16:0) => AMP + Phosphatidylethanolamine (dihexadecanoyl, n-C16:0) + Diphosphate in the cytosol. 2-acyl-glycerophospho-ethanolamine acyltransferase (n-C16:0) (EC 2.3.1.40), encoded by WP_026671811.1 or WP_026672179.1.
- 2-Acyl-sn-glycero-3-phosphoglycerol (n-C16:0) + ATP + Hexadecanoate (n-C16:0) => AMP + Phosphatidylglycerol (dihexadecanoyl, n-C16:0) + Diphosphate in the cytosol. 2-acyl-glycerophospho-glycerol acyltransferase (n-C16:0), encoded by WP_026671811.1 or WP_026672179.1.
- 2-Acyl-sn-glycero-3-phosphoethanolamine (n-C16:1) + H2O => Sn-Glycero-3-phosphoethanolamine + H+ + Hexadecenoate (n-C16:1) in the cytosol. Lysophospholipase L2 (2-acylglycerophosphoethanolamine, n-C16:1), no gene assigned.
- 2-Acyl-sn-glycero-3-phosphoglycerol (n-C16:1) + ATP + Hexadecenoate (n-C16:1) => AMP + Phosphatidylglycerol (dihexadec-9-enoyl, n-C16:1) + Diphosphate in the cytosol. 2-acyl-glycerophospho-glycerol acyltransferase (n-C16:1), encoded by WP_026671811.1 or WP_026672179.1.
- 2-Acyl-sn-glycero-3-phosphoethanolamine (n-C18:0) + H2O => Sn-Glycero-3-phosphoethanolamine + H+ + Octadecanoate (n-C18:0) in the cytosol. Lysophospholipase L2 (2-acylglycerophosphoethanolamine, n-C18:0) (EC 3.1.1.5), encoded by WP_026672655.1.
- 2-Acyl-sn-glycero-3-phosphoethanolamine (n-C18:0) + ATP + Octadecanoate (n-C18:0) => AMP + Phosphatidylethanolamine (dioctadecanoyl, n-C18:0) + Diphosphate in the cytosol. 2-acyl-glycerophospho-ethanolamine acyltransferase (n-C18:0) (EC 2.3.1.40), encoded by WP_026671811.1 or WP_026672179.1.
- 2-Acyl-sn-glycero-3-phosphoglycerol (n-C18:0) + ATP + Octadecanoate (n-C18:0) => AMP + Phosphatidylglycerol (dioctadecanoyl, n-C18:0) + Diphosphate in the cytosol. 2-acyl-glycerophospho-glycerol acyltransferase (n-C18:0), encoded by WP_026671811.1 or WP_026672179.1.
- 2-Acyl-sn-glycero-3-phosphoethanolamine (n-C18:1) + H2O => Sn-Glycero-3-phosphoethanolamine + H+ + Octadecenoate (n-C18:1) in the cytosol. Lysophospholipase L2 (2-acylglycerophosphoethanolamine, n-C18:1), no gene assigned.
- 2-Acyl-sn-glycero-3-phosphoglycerol (n-C18:1) + ATP + Octadecenoate (n-C18:1) => AMP + Phosphatidylglycerol (dioctadec-11-enoyl, n-C18:1) + Diphosphate in the cytosol. 2-acyl-glycerophospho-glycerol acyltransferase (n-C18:1), encoded by WP_026671811.1 or WP_026672179.1.
- 2-Acyl-sn-glycero-3-phosphoglycerol (n-C12:0) + H2O => Dodecanoate (n-C12:0) + Glycerophosphoglycerol + H+ in the cytosol. Lysophospholipase L2 (2-acylglycerophosphoglycerol, n-C12:0), no gene assigned.
- Glycerophosphoglycerol + H2O => Glycerol + Glycerol 3-phosphate + H+ in the cytosol. Glycerophosphodiester phosphodiesterase (Glycerophosphoglycerol) (EC 3.1.4.46), encoded by WP_026672669.1 or WP_026675067.1.
- H2O + 1,2-didodecanoyl-sn-glycerol 3-phosphate => 1,2-Diacyl-sn-glycerol (didodecanoyl, n-C12:0) + Phosphate in the periplasm. Phosphatidate phosphatase (periplasmic, n-C12:0), no gene assigned.
- H2O + 1,2-ditetradecanoyl-sn-glycerol 3-phosphate => 1,2-Diacyl-sn-glycerol (ditetradecanoyl, n-C14:0) + Phosphate in the periplasm. Phosphatidate phosphatase (periplasmic, n-C14:0), no gene assigned.
- H2O + 1,2-ditetradec-7-enoyl-sn-glycerol 3-phosphate => 1,2-Diacyl-sn-glycerol (ditetradec-7-enoyl, n-C14:1) + Phosphate in the periplasm. Phosphatidate phosphatase (periplasmic, n-C14:1), no gene assigned.
- H2O + 1,2-dihexadecanoyl-sn-glycerol 3-phosphate => 1,2-Diacyl-sn-glycerol (dihexadecanoyl, n-C16:0) + Phosphate in the periplasm. Phosphatidate phosphatase (periplasmic, n-C16:0) (EC 3.1.3.4), no gene assigned.
- H2O + 1,2-dihexadec-9-enoyl-sn-glycerol 3-phosphate => 1,2-Diacyl-sn-glycerol (dihexadec-9-enoyl, n-C16:1) + Phosphate in the periplasm. Phosphatidate phosphatase (periplasmic, n-C16:1), no gene assigned.
- H2O + 1,2-dioctadecanoyl-sn-glycerol 3-phosphate => 1,2-Diacyl-sn-glycerol (dioctadecanoyl, n-C18:0) + Phosphate in the periplasm. Phosphatidate phosphatase (periplasmic, n-C18:0), no gene assigned.
- H2O + 1,2-dioctadec-11-enoyl-sn-glycerol 3-phosphate => 1,2-Diacyl-sn-glycerol (dioctadec-11-enoyl, n-C18:1) + Phosphate in the periplasm. Phosphatidate phosphatase (periplasmic, n-C18:1), no gene assigned.
- H2O + Phosphatidylglycerophosphate (didodecanoyl, n-C12:0) => Phosphatidylglycerol (didodecanoyl, n-C12:0) + Phosphate in the periplasm. Phosphatidylglycerol phosphate phosphatase (periplasm, n-C14:0) (EC 3.1.3.27), no gene assigned.
- H2O + Phosphatidylglycerol (didodecanoyl, n-C12:0) => 2-Acyl-sn-glycero-3-phosphoglycerol (n-C12:0) + Dodecanoate (n-C12:0) + H+ in the periplasm. Phospholipase A1 (phosphatidylglycerol, n-C12:0) (periplasm), no gene assigned.
- H2O + Phosphatidylethanolamine (didodecanoyl, n-C12:0) => 2-Acyl-sn-glycero-3-phosphoethanolamine (n-C12:0) + Dodecanoate (n-C12:0) + H+ in the periplasm. Phospholipase A1 (phosphatidylethanolamine, n-C12:0) (periplasm), no gene assigned.
- H2O + Phosphatidylethanolamine (ditetradecanoyl, n-C14:0) => 2-Acyl-sn-glycero-3-phosphoethanolamine (n-C14:0) + H+ + Tetradecanoate (n-C14:0) in the periplasm. Phospholipase A1 (phosphatidylethanolamine, n-C14:0) (periplasm), no gene assigned.
- H2O + Phosphatidylethanolamine (ditetradec-7-enoyl, n-C14:1) => 2-Acyl-sn-glycero-3-phosphoethanolamine (n-C14:1) + H+ + Tetradecenoate (n-C14:1) in the periplasm. Phospholipase A1 (phosphatidylethanolamine, n-C14:1) (periplasm), no gene assigned.
- H2O + Phosphatidylethanolamine (dihexadecanoyl, n-C16:0) => 2-Acyl-sn-glycero-3-phosphoethanolamine (n-C16:0) + H+ + Hexadecanoate (n-C16:0) in the periplasm. Phospholipase A1 (phosphatidylethanolamine, n-C16:0) (periplasm) (EC 3.1.1.32), no gene assigned.
- H2O + Phosphatidylethanolamine (dihexadec-9enoyl, n-C16:1) => 2-Acyl-sn-glycero-3-phosphoethanolamine (n-C16:1) + H+ + Hexadecenoate (n-C16:1) in the periplasm. Phospholipase A1 (phosphatidylethanolamine, n-C16:1) (periplasm), no gene assigned.
- H2O + Phosphatidylethanolamine (dioctadecanoyl, n-C18:0) => 2-Acyl-sn-glycero-3-phosphoethanolamine (n-C18:0) + H+ + Octadecanoate (n-C18:0) in the periplasm. Phospholipase A1 (phosphatidylethanolamine, n-C18:0) (periplasm) (EC 3.1.1.32), no gene assigned.
- H2O + Phosphatidylethanolamine (dioctadec-11-enoyl, n-C18:1) => 2-Acyl-sn-glycero-3-phosphoethanolamine (n-C18:1) + H+ + Octadecenoate (n-C18:1) in the periplasm. Phospholipase A1 (phosphatidylethanolamine, n-C18:1) (periplasm), no gene assigned.
- H2O + Phosphatidylglycerol (ditetradecanoyl, n-C14:0) => 2-Acyl-sn-glycero-3-phosphoglycerol (n-C14:0) + H+ + Tetradecanoate (n-C14:0) in the periplasm. Phospholipase A1 (phosphatidylglycerol, n-C14:0) (periplasm), no gene assigned.
- H2O + Phosphatidylglycerol (ditetradec-7-enoyl, n-C14:1) => 2-Acyl-sn-glycero-3-phosphoglycerol (n-C14:1) + H+ + Tetradecenoate (n-C14:1) in the periplasm. Phospholipase A1 (phosphatidylglycerol, n-C14:1) (periplasm), no gene assigned.
- H2O + Phosphatidylglycerol (dihexadecanoyl, n-C16:0) => 2-Acyl-sn-glycero-3-phosphoglycerol (n-C16:0) + H+ + Hexadecanoate (n-C16:0) in the periplasm. Phospholipase A1 (phosphatidylglycerol, n-C16:0) (periplasm), no gene assigned.
- H2O + Phosphatidylglycerol (dihexadec-9-enoyl, n-C16:1) => 2-Acyl-sn-glycero-3-phosphoglycerol (n-C16:1) + H+ + Hexadecenoate (n-C16:1) in the periplasm. Phospholipase A1 (phosphatidylglycerol, n-C16:1) (periplasm), no gene assigned.
- H2O + Phosphatidylglycerol (dioctadecanoyl, n-C18:0) => 2-Acyl-sn-glycero-3-phosphoglycerol (n-C18:0) + H+ + Octadecanoate (n-C18:0) in the periplasm. Phospholipase A1 (phosphatidylglycerol, n-C18:0) (periplasm), no gene assigned.
- H2O + Phosphatidylglycerol (dioctadec-11-enoyl, n-C18:1) => 2-Acyl-sn-glycero-3-phosphoglycerol (n-C18:1) + H+ + Octadecenoate (n-C18:1) in the periplasm. Phospholipase A1 (phosphatidylglycerol, n-C18:1) (periplasm), no gene assigned.

Subsystem: Glycerophospholipid metabolism